A KEGG organism pathway
Organism: Mycoplasmopsis citelli (Prokaryotes > Bacteria > Mycoplasmatota > Mycoplasmopsis)
Genes are placed on KEGG's reference pathway by orthology. The organism may not use every step.
Only part of this genome's gene assignments is listed here.

Reactions:
  L-Selenocysteine => L-Alanine + Hydrogen selenide. L-Selenocysteine + Reduced acceptor <=> Hydrogen selenide + L-Alanine + Acceptor (R03599, EC 4.4.1.16). Catalysed by cysteine desulfurase / selenocysteine lyase: csd (NCTC10181_00085).
  L-Selenomethionine => Selenomethionyl-tRNA(Met). ATP + L-Selenomethionine + tRNA(Met) <=> AMP + Diphosphate + Selenomethionyl-tRNA(Met) (R04773, EC 6.1.1.10). Catalysed by methionyl-tRNA synthetase: metG (NCTC10181_00766).
  Selenite => Hydrogen selenide. Hydrogen selenide + 3 NADP+ + 3 H2O <=> Selenite + 3 NADPH + 5 H+ (R03596, EC 1.8.1.9). Catalysed by thioredoxin reductase (NADPH): trxB (NCTC10181_00635).
  Methylselenic acid => Methaneselenol. 2 NADPH + 2 H+ + Methylselenic acid <=> 2 NADP+ + 2 H2O + Methaneselenol (R09372, EC 1.8.1.9). Catalysed by thioredoxin reductase (NADPH): trxB.

The pathway described above: Selenocompound metabolism - Mycoplasmopsis citelli
KEGG pathway mcit00450
Class: Metabolism > Metabolism of other amino acids
